Organism: Homo sapiens
Evidence: text mining, prediction, high-throughput screens or automatic expansion of pathway diagrams; not curated as such by hand

Text-mined or predicted regulation:
Transcription factors without a cited paper, each regulates transcription of [this gene product]: E2F4, EGR1, ETS1, HNF4A, TFAP2C [PAZAR, DoRothEA confidence D]

Target: ZNF606
Identifier: Q8WXB4
Protein name: Zinc finger protein 606